Organism: Acetomicrobium hydrogeniformans ATCC BAA-1850. Proteins placed by automatic annotation (unreviewed entries).

Sub-pathway: XMP from IMP
Step 1 of 1: IMP dehydrogenase (EC 1.1.1.205). Genes: guaB (HMPREF1705_03444, A0A0T5XD00)
  IMP + NAD(+) + H2O = XMP + NADH + H(+) [RHEA:11708]

Pathway: XMP biosynthesis via de novo pathway (purine metabolism) in Acetomicrobium hydrogeniformans ATCC BAA-1850.
